Peptidoglycan biosynthesis in Pseudohoeflea suaedae

Class: Cell wall biogenesis. Proteins placed by automatic annotation (unreviewed entries).

Member: D-alanine--D-alanine ligase (EC 6.3.2.4). Genes: ddl (E2A64_16390, A0A4R5PHF5)
  2 D-alanine + ATP = D-alanyl-D-alanine + ADP + phosphate + H(+) [RHEA:11224]
Member: UDP-N-acetylmuramate dehydrogenase (EC 1.3.1.98). Genes: murB (E2A64_16410, A0A4R5PH79)
  UDP-N-acetyl-alpha-D-muramate + NADP(+) = UDP-N-acetyl-3-O-(1-carboxyvinyl)-alpha-D-glucosamine + NADPH + H(+) [RHEA:12248]
Member: glutamate racemase (EC 5.1.1.3). Genes: murI (E2A64_12210, A0A4R5PKA3)
  L-glutamate = D-glutamate [RHEA:12813]
Member: UDP-N-acetylmuramoyl-L-alanine--D-glutamate ligase (EC 6.3.2.9). Genes: murD (E2A64_16430, A0A4R5PIC5)
  UDP-N-acetyl-alpha-D-muramoyl-L-alanine + D-glutamate + ATP = UDP-N-acetyl-alpha-D-muramoyl-L-alanyl-D-glutamate + ADP + phosphate + H(+) [RHEA:16429]
Member: UDP-N-acetylglucosamine 1-carboxyvinyltransferase (EC 2.5.1.7). Genes: murA (E2A64_03635, A0A4R5PMN3)
  phosphoenolpyruvate + UDP-N-acetyl-alpha-D-glucosamine = UDP-N-acetyl-3-O-(1-carboxyvinyl)-alpha-D-glucosamine + phosphate [RHEA:18681]
Member: UDP-N-acetylmuramate--L-alanine ligase (EC 6.3.2.8). Genes: murC (E2A64_16415, A0A4R5PH92)
  UDP-N-acetyl-alpha-D-muramate + L-alanine + ATP = UDP-N-acetyl-alpha-D-muramoyl-L-alanine + ADP + phosphate + H(+) [RHEA:23372]
Member: UDP-N-acetylmuramoyl-L-alanyl-D-glutamate--2,6-diaminopimelate ligase (EC 6.3.2.13). Genes: murE (E2A64_16440, A0A4R5PHG3)
  UDP-N-acetyl-alpha-D-muramoyl-L-alanyl-D-glutamate + meso-2,6-diaminopimelate + ATP = UDP-N-acetyl-alpha-D-muramoyl-L-alanyl-gamma-D-glutamyl-meso-2,6-diaminopimelate + ADP + phosphate + H(+) [RHEA:23676]
Member: peptidoglycan glycosyltransferase (EC 2.4.99.28). Genes: mtgA (E2A64_00175, A0A4R5PL14), pbpC (E2A64_13620, A0A4R5PL36), E2A64_01670 (A0A4R5PLR1), E2A64_08835 (A0A4R5PPW6), E2A64_07005 (A0A4V3A7H5)
  [GlcNAc-(1->4)-Mur2Ac(oyl-L-Ala-gamma-D-Glu-L-Lys-D-Ala-D-Ala)](n)-di-trans,octa-cis-undecaprenyl diphosphate + beta-D-GlcNAc-(1->4)-Mur2Ac(oyl-L-Ala-gamma-D-Glu-L-Lys-D-Ala-D-Ala)-di-trans,octa-cis-undecaprenyl diphosphate = [GlcNAc-(1->4)-Mur2Ac(oyl-L-Ala-gamma-D-Glu-L-Lys-D-Ala-D-Ala)](n+1)-di-trans,octa-cis-undecaprenyl diphosphate + di-trans,octa-cis-undecaprenyl diphosphate + H(+) [RHEA:23708]
Member: UDP-N-acetylmuramoyl-tripeptide--D-alanyl-D-alanine ligase (EC 6.3.2.10). Genes: murF (E2A64_16435, A0A4R5PHG9)
  D-alanyl-D-alanine + UDP-N-acetyl-alpha-D-muramoyl-L-alanyl-gamma-D-glutamyl-meso-2,6-diaminopimelate + ATP = UDP-N-acetyl-alpha-D-muramoyl-L-alanyl-gamma-D-glutamyl-meso-2,6-diaminopimeloyl-D-alanyl-D-alanine + ADP + phosphate + H(+) [RHEA:28374]
Member: undecaprenyldiphospho-muramoylpentapeptide beta-N-acetylglucosaminyltransferase (EC 2.4.1.227). Genes: murG (E2A64_16420, A0A4V3A6T2)
  di-trans,octa-cis-undecaprenyl diphospho-N-acetyl-alpha-D-muramoyl-L-alanyl-D-glutamyl-meso-2,6-diaminopimeloyl-D-alanyl-D-alanine + UDP-N-acetyl-alpha-D-glucosamine = di-trans,octa-cis-undecaprenyl diphospho-[N-acetyl-alpha-D-glucosaminyl-(1->4)]-N-acetyl-alpha-D-muramoyl-L-alanyl-D-glutamyl-meso-2,6-diaminopimeloyl-D-alanyl-D-alanine + UDP + H(+) [RHEA:31227]
Other members. Genes: E2A64_17645 (A0A4R5PI38), E2A64_11940 (A0A4R5PJY7), E2A64_11955 (A0A4R5PKU8), E2A64_13490 (A0A4R5PKY6), E2A64_01005 (A0A4R5PLE9), murJ (E2A64_02390, A0A4R5PM12), E2A64_01610 (A0A4R5PMT9), E2A64_04995 (A0A4R5PNJ4), E2A64_07650 (A0A4R5PPD8), E2A64_06780 (A0A4R5PPK1), E2A64_04990 (A0A4R5PQK9), E2A64_06850 (A0A4R5PQY5), E2A64_13740 (A0A4V3A709), E2A64_10825 (A0A4V3A725), E2A64_10910 (A0A4V3A767)
